Organism: Phaethon lepturus. Proteins placed by automatic annotation (unreviewed entries).

Sub-pathway: D-glyceraldehyde 3-phosphate and acetaldehyde from 2-deoxy-alpha-D-ribose 1-phosphate
Step 2 of 2: deoxyribose-phosphate aldolase (EC 4.1.2.4). Genes: N335_11147 (A0A091TP77)
  2-deoxy-D-ribose 5-phosphate = D-glyceraldehyde 3-phosphate + acetaldehyde [RHEA:12821]

Pathway: 2-deoxy-D-ribose 1-phosphate degradation (carbohydrate degradation) in Phaethon lepturus.
